Starch biosynthesis in Ananas comosus

Class: Glycan biosynthesis. Proteins placed by automatic annotation (unreviewed entries).

Member: glucose-1-phosphate adenylyltransferase (EC 2.7.7.27). Genes: LOC109724906 (A0A199VMS1), LOC109718020 (A0A6P5FUF9), LOC109719327 (A0A6P5G105), LOC109720733 (A0A6P5GCH9), LOC109722438 (A0A6P5GDM0), LOC109721479 (A0A6P5GFH7)
  alpha-D-glucose 1-phosphate + ATP + H(+) = ADP-alpha-D-glucose + diphosphate [RHEA:12120]
Member: NDP-glucose--starch glucosyltransferase (EC 2.4.1.242). Genes: LOC109706061 (A0A6P5EG88), LOC109725017 (A0A6P5GVQ6), LOC109727070 (A0A6P5GXM5)
  an NDP-alpha-D-glucose + [(1->4)-alpha-D-glucosyl](n) = [(1->4)-alpha-D-glucosyl](n+1) + a ribonucleoside 5'-diphosphate + H(+) [RHEA:15873]
Member: starch synthase (EC 2.4.1.21). Genes: LOC109704507 (A0A6P5EBW8), LOC109711519 (A0A6P5F9S2), LOC109716172 (A0A6P5FMA9), LOC109717278 (A0A6P5FRH0), LOC109721327 (A0A6P5G793), LOC109724713 (A0A6P5GN43), LOC109727687 (A0A6P5GXQ7)
  [(1->4)-alpha-D-glucosyl](n) + ADP-alpha-D-glucose = [(1->4)-alpha-D-glucosyl](n+1) + ADP + H(+) [RHEA:18189]
Other members. Genes: LOC109726680 (A0A6P5GVV6), LOC109729018 (A0A6P5H776)
